N-acetylneuraminate degradation in Nycticryphes semicollaris

Class: Amino-sugar metabolism. Proteins placed by automatic annotation (unreviewed entries).

Sub-pathway: D-fructose 6-phosphate from N-acetylneuraminate
Step 4 of 5: N-acetylglucosamine-6-phosphate deacetylase (EC 3.5.1.25). Genes: Amdhd2 (NYCSEM_R05606, A0A7L1HKT1)
  N-acetyl-D-glucosamine 6-phosphate + H2O = D-glucosamine 6-phosphate + acetate [RHEA:22936]
